1-deoxy-D-xylulose 5-phosphate biosynthesis in Gossypium laxum

Class: Metabolic intermediate biosynthesis. Proteins placed by automatic annotation (unreviewed entries).

Sub-pathway: 1-deoxy-D-xylulose 5-phosphate from D-glyceraldehyde 3-phosphate and pyruvate
Step 1 of 1: 1-deoxy-D-xylulose-5-phosphate synthase (EC 2.2.1.7). Genes: Golax_023617 (A0A7J8Z9I2), Golax_024140 (A0A7J8ZCK3), Golax_005304 (A0A7J9A0N9)
  D-glyceraldehyde 3-phosphate + pyruvate + H(+) = 1-deoxy-D-xylulose 5-phosphate + CO2 [RHEA:12605]

Not placed at a step:
Other members. Genes: Golax_021901 (A0A7J9AMJ3)
